Organism: Plasmodium ovale. Proteins placed by automatic annotation (unreviewed entries).

Sub-pathway: L-glutamate 5-semialdehyde from L-ornithine
Step 1 of 1: ornithine aminotransferase (EC 2.6.1.13). Genes: OAT (POCGH01_11047800, A0A1D3TJM2)
  a 2-oxocarboxylate + L-ornithine = L-glutamate 5-semialdehyde + an L-alpha-amino acid [RHEA:13877]
  L-ornithine + 2-oxoglutarate = L-glutamate 5-semialdehyde + L-glutamate [RHEA:25160]

Sub-pathway: L-proline from L-glutamate 5-semialdehyde
Step 1 of 1: pyrroline-5-carboxylate reductase (EC 1.5.1.2). Genes: PocGH01_11022600 (POCGH01_11022600, A0A1D3TIY6)
  L-proline + NADP(+) = (S)-1-pyrroline-5-carboxylate + NADPH + 2 H(+) [RHEA:14109]

Pathway: L-proline biosynthesis (amino-acid biosynthesis) in Plasmodium ovale.
